One subsystem of phaeogem Pelvetia canaliculata, a genome-scale metabolic model of Pelvetia canaliculata: 4 reactions and 12 genes.

reaction | equation | compartment | EC | gene rule | PMID
Protoporphyrin ferro-lyase | protoheme + 2 H+ <=> protoporphyrin IX + Fe2+ | cytosol | - | (P_canaliculata_contig18173_9214_1) or (P_canaliculata_contig131767_4111_1) or (P_canaliculata_contig29_13188_1 and P_canaliculata_contig131767_4111_1) or (P_canaliculata_contig29_13188_1) or (P_canaliculata_contig151719_6517_1) | -
Uroporphyrinogen-III carboxy-lyase | uroporphyrinogen-III + 4 H+ => coproporphyrinogen III + 4 CO2 | cytosol | - | (P_canaliculata_contig57_18751_1) or (P_canaliculata_contig10386_531_1) | -
Coproporphyrinogen:oxygen oxidoreductase(decarboxylating) | coproporphyrinogen III + dioxygen + 2 H+ => protoporphyrinogen IX + 2 CO2 + 2 H2O | cytosol | - | P_canaliculata_contig108_1050_1 and P_canaliculata_contig6003_19273_1 | -
Protoporphyrinogen-IX:oxygen oxidoreductase | protoporphyrinogen IX + 3 dioxygen => protoporphyrin IX + 3 hydrogen peroxide | cytosol | - | (P_canaliculata_contig2081_10378_1 and P_canaliculata_contig3347_14368_1) or (P_canaliculata_contig2081_10378_1) or (P_canaliculata_contig334_14342_1) or (P_canaliculata_contig152861_6647_1) | -

Genes: P_canaliculata_contig18173_9214_1, P_canaliculata_contig131767_4111_1, P_canaliculata_contig29_13188_1, P_canaliculata_contig151719_6517_1, P_canaliculata_contig2081_10378_1, P_canaliculata_contig3347_14368_1, P_canaliculata_contig334_14342_1, P_canaliculata_contig152861_6647_1, P_canaliculata_contig108_1050_1, P_canaliculata_contig6003_19273_1, P_canaliculata_contig57_18751_1, P_canaliculata_contig10386_531_1

Subsystem: heme b biosynthesis I (aerobic)